Organism: Aurantimonas HBX-1, genome GCF_021391535.1 (Alphaproteobacteria); 4 of 9 orthologous groups of one pathway present.

- UbiA, 4-hydroxybenzoate polyprenyltransferase (COG0382; EC 2.5.1.39): LXB15_RS06260 (WP_233951722.1, 305 aa), LXB15_RS10420 (WP_233953001.1, 478 aa), LXB15_RS15860 (WP_233949359.1, 335 aa)
- UbiH, 2-polyprenyl-6-methoxyphenol hydroxylase (COG0654; EC 1.14.13.240): LXB15_RS02695 (WP_233950753.1, 370 aa), LXB15_RS02725 (WP_233950759.1, 416 aa), LXB15_RS05325 (WP_233951450.1, 377 aa), LXB15_RS07215 (WP_233952008.1, 380 aa), LXB15_RS07410 (WP_233952067.1, 379 aa), LXB15_RS08770 (WP_233952522.1, 404 aa), LXB15_RS09755 (WP_233952851.1, 382 aa), LXB15_RS14730 (WP_233953189.1, 393 aa), LXB15_RS15460 (WP_233949290.1, 376 aa), LXB15_RS20040 (WP_233950112.1, 415 aa)
- AarF, Probable protein kinase of UbiI (COG0661): LXB15_RS18150 (WP_233949772.1, 528 aa)
- UbiG, 2-polyprenyl-6-hydroxyphenol methylase (COG2227; EC 2.1.1.222): LXB15_RS01975 (WP_233950620.1, 249 aa), LXB15_RS06300 (WP_233951736.1, 234 aa), LXB15_RS13710 (WP_233948982.1, 257 aa), LXB15_RS15280 (WP_233949258.1, 380 aa)
Not found in this genome: UbiC (COG3161), UbiD (COG0043), UbiX (COG0163), COQ7 (COG2941), COQ4 (COG5031)

Pathway or system: Ubiquinone biosynthesis.
